Organism: Brumimicrobium aurantiacum. Proteins placed by automatic annotation (unreviewed entries).

Member: glycine hydroxymethyltransferase (EC 2.1.2.1). Genes: glyA (DXU93_05330, A0A3E1F0B5)
  (6R)-5,10-methylene-5,6,7,8-tetrahydrofolate + glycine + H2O = (6S)-5,6,7,8-tetrahydrofolate + L-serine [RHEA:15481]
Member: methylenetetrahydrofolate reductase (NADH) (EC 1.5.1.54); methylenetetrahydrofolate reductase [NAD(P)H] (EC 1.5.1.20). Genes: metF (DXU93_12415, A0A3E1EVL7)
  (6S)-5-methyl-5,6,7,8-tetrahydrofolate + NAD(+) = (6R)-5,10-methylene-5,6,7,8-tetrahydrofolate + NADH + H(+) [RHEA:19821]
Member: methenyltetrahydrofolate cyclohydrolase (EC 3.5.4.9); methylenetetrahydrofolate dehydrogenase (NADP(+)) (EC 1.5.1.5). Genes: folD (DXU93_12120, A0A3E1EVC8)
  (6R)-5,10-methenyltetrahydrofolate + H2O = (6R)-10-formyltetrahydrofolate + H(+) [RHEA:23700]
  (6R)-5,10-methylene-5,6,7,8-tetrahydrofolate + NADP(+) = (6R)-5,10-methenyltetrahydrofolate + NADPH [RHEA:22812]

Pathway: tetrahydrofolate interconversion (one-carbon metabolism) in Brumimicrobium aurantiacum.
